L-threonine biosynthesis in Ohtaekwangia koreensis

Class: Amino-acid biosynthesis. Proteins placed by automatic annotation (unreviewed entries).

Sub-pathway: L-threonine from L-aspartate
Step 1 of 5: aspartate kinase (EC 2.7.2.4). Genes: SAMN05660236_0062 (A0A1T5IIK4), SAMN05660236_0611 (A0A1T5J0A2)
  L-aspartate + ATP = 4-phospho-L-aspartate + ADP [RHEA:23776]
Step 1 of 5: aspartate kinase (EC 2.7.2.4); homoserine dehydrogenase (EC 1.1.1.3). Genes: SAMN05660236_1606 (A0A1T5JYD5)
  L-aspartate + ATP = 4-phospho-L-aspartate + ADP [RHEA:23776]
  L-homoserine + NAD(+) = L-aspartate 4-semialdehyde + NADH + H(+) [RHEA:15757]
  L-homoserine + NADP(+) = L-aspartate 4-semialdehyde + NADPH + H(+) [RHEA:15761]
Step 2 of 5: aspartate-semialdehyde dehydrogenase (EC 1.2.1.11). Genes: asd (SAMN05660236_3077, A0A1T5LES2)
  L-aspartate 4-semialdehyde + phosphate + NADP(+) = 4-phospho-L-aspartate + NADPH + H(+) [RHEA:24284]
Step 3 of 5: homoserine dehydrogenase (EC 1.1.1.3). Genes: SAMN05660236_3515 (A0A1T5LME6)
  L-homoserine + NADP(+) = L-aspartate 4-semialdehyde + NADPH + H(+) [RHEA:15761]
Step 4 of 5: homoserine kinase (EC 2.7.1.39). Genes: thrB (SAMN05660236_1607, A0A1T5JYF9)
  L-homoserine + ATP = O-phospho-L-homoserine + ADP + H(+) [RHEA:13985]
Step 5 of 5: threonine synthase (EC 4.2.3.1). Genes: SAMN05660236_1608 (A0A1T5JZ55)
  O-phospho-L-homoserine + H2O = L-threonine + phosphate [RHEA:10840]
